Organism: Bacillus pumilus SAFR-032. Proteins placed by automatic annotation (unreviewed entries).

Sub-pathway: 5-phospho-alpha-D-ribose 1-diphosphate from D-ribose 5-phosphate (route I)
Step 1 of 1: ribose-phosphate diphosphokinase (EC 2.7.6.1). Genes: prs (BPUM_0035, A8F918)
  D-ribose 5-phosphate + ATP = 5-phospho-alpha-D-ribose 1-diphosphate + AMP + H(+) [RHEA:15609]

Pathway: 5-phospho-alpha-D-ribose 1-diphosphate biosynthesis (metabolic intermediate biosynthesis) in Bacillus pumilus SAFR-032.
